Nitrogen metabolism - Cottoperca gobio
KEGG pathway cgob00910
Organism: Cottoperca gobio (Eukaryotes > Animals > Fishes > other Teleostei)
Derived from the reference map by orthology, which does not show that the pathway is active here.
Class: Metabolism > Energy metabolism

[Reactions]
* Ammonia => Carbamoyl phosphate. 2 ATP + Ammonia + CO2 + H2O <=> 2 ADP + Orthophosphate + Carbamoyl phosphate (R00149, EC 6.3.4.16). Catalysed by carbamoyl-phosphate synthase (ammonia): cps1 (115026190).
* Ammonia => L-Glutamine. ATP + L-Glutamate + Ammonia <=> ADP + Orthophosphate + L-Glutamine (R00253, EC 6.3.1.2). Catalysed by glutamine synthetase: glulb (115007326), 115016902, glula (115021990).
* L-Glutamate <=> Ammonia. L-Glutamate + NAD+ + H2O <=> 2-Oxoglutarate + Ammonia + NADH + H+ (R00243, EC 1.4.1.3). Catalysed by glutamate dehydrogenase (NAD(P)+): 115024359, 115024850.
* L-Glutamate <=> Ammonia. L-Glutamate + NADP+ + H2O <=> 2-Oxoglutarate + Ammonia + NADPH + H+ (R00248, EC 1.4.1.3). Catalysed by glutamate dehydrogenase (NAD(P)+): 115024359, 115024850.
* CO2 => HCO3-. HCO3- + H+ <=> CO2 + H2O (R10092, EC 4.2.1.1). Catalysed by carbonic anhydrase: ca5a (115009639), ca12 (115009712), ca6 (115010402), car15 (115016371), ca14 (115021556), ca8 (115022277), ca7 (115027273); carbonic anhydrase 2: 115025402; carbonic anhydrase 4: ca4b (115018025), ca4c (115019266), ca4a (115019311), 115024781, 115024994.
